L-histidine biosynthesis in Thermoanaerobacter thermohydrosulfuricus WC1

Class: Amino-acid biosynthesis. Proteins placed by automatic annotation (unreviewed entries).

Sub-pathway: L-histidine from 5-phospho-alpha-D-ribose 1-diphosphate
Step 1 of 9: ATP phosphoribosyltransferase (EC 2.4.2.17). Genes: hisG (TthWC1_1361, M8DRK1)
  1-(5-phospho-beta-D-ribosyl)-ATP + diphosphate = 5-phospho-alpha-D-ribose 1-diphosphate + ATP [RHEA:18473]
Step 3 of 9: phosphoribosyl-AMP cyclohydrolase (EC 3.5.4.19); phosphoribosyl-ATP diphosphatase (EC 3.6.1.31). Genes: hisI (TthWC1_1354, M8DGF2)
  1-(5-phospho-beta-D-ribosyl)-5'-AMP + H2O = 1-(5-phospho-beta-D-ribosyl)-5-[(5-phospho-beta-D-ribosylamino)methylideneamino]imidazole-4-carboxamide [RHEA:20049]
  1-(5-phospho-beta-D-ribosyl)-ATP + H2O = 1-(5-phospho-beta-D-ribosyl)-5'-AMP + diphosphate + H(+) [RHEA:22828]
Step 4 of 9: 1-(5-phosphoribosyl)-5-[(5-phosphoribosylamino)methylideneamino]imidazole-4-carboxamide isomerase (EC 5.3.1.16). Genes: hisA (TthWC1_1356, M8DRE0)
  1-(5-phospho-beta-D-ribosyl)-5-[(5-phospho-beta-D-ribosylamino)methylideneamino]imidazole-4-carboxamide = 5-[(5-phospho-1-deoxy-D-ribulos-1-ylimino)methylamino]-1-(5-phospho-beta-D-ribosyl)imidazole-4-carboxamide [RHEA:15469]
Step 5 of 9: imidazole glycerol-phosphate synthase (EC 4.3.2.10). Genes: hisF (TthWC1_1355, M8DRE5)
  5-[(5-phospho-1-deoxy-D-ribulos-1-ylimino)methylamino]-1-(5-phospho-beta-D-ribosyl)imidazole-4-carboxamide + L-glutamine = D-erythro-1-(imidazol-4-yl)glycerol 3-phosphate + 5-amino-1-(5-phospho-beta-D-ribosyl)imidazole-4-carboxamide + L-glutamate + H(+) [RHEA:24793]
Step 5 of 9: imidazole glycerol-phosphate synthase (EC 4.3.2.10); glutaminase (EC 3.5.1.2). Genes: hisH (TthWC1_1357, M8DGA9)
  5-[(5-phospho-1-deoxy-D-ribulos-1-ylimino)methylamino]-1-(5-phospho-beta-D-ribosyl)imidazole-4-carboxamide + L-glutamine = D-erythro-1-(imidazol-4-yl)glycerol 3-phosphate + 5-amino-1-(5-phospho-beta-D-ribosyl)imidazole-4-carboxamide + L-glutamate + H(+) [RHEA:24793]
  L-glutamine + H2O = L-glutamate + NH4(+) [RHEA:15889]
Step 6 of 9: imidazoleglycerol-phosphate dehydratase (EC 4.2.1.19). Genes: hisB (TthWC1_1358, M8DRI0)
  D-erythro-1-(imidazol-4-yl)glycerol 3-phosphate = 3-(imidazol-4-yl)-2-oxopropyl phosphate + H2O [RHEA:11040]
Step 7 of 9: histidinol-phosphate transaminase (EC 2.6.1.9). Genes: hisC (TthWC1_1359, M8DRI4)
  L-histidinol phosphate + 2-oxoglutarate = 3-(imidazol-4-yl)-2-oxopropyl phosphate + L-glutamate [RHEA:23744]
Step 8 of 9: histidinol-phosphatase (EC 3.1.3.15). Genes: TthWC1_0695 (M8CZV6)
  L-histidinol phosphate + H2O = L-histidinol + phosphate [RHEA:14465]
Step 9 of 9: histidinol dehydrogenase (EC 1.1.1.23). Genes: hisD (TthWC1_1360, M8CPR4)
  L-histidinol + 2 NAD(+) + H2O = L-histidine + 2 NADH + 3 H(+) [RHEA:20641]

Not placed at a step:
Other members. Genes: hisZ (TthWC1_1362, M8DGD3)
